One subsystem of Path2Models BMID000000141432, a genome-scale metabolic model of Cyanidioschyzon merolae strain 10D: 41 reactions and 51 genes.
The model assigns no subsystems; reactions are grouped by the KEGG pathway of their KEGG reaction, so a group may be only a fragment of its pathway. Arrows are two-way because the pipeline did not curate directions.

- D-fructofuranose 1,6-bisphosphate(4-) <=> D-glyceraldehyde 3-phosphate + glycerone phosphate in the intracellular. D-fructose-1,6-bisphosphate D-glyceraldehyde-3-phosphate-lyase (glycerone-phosphate-forming) (EC 4.1.2.13), encoded by CYME_CME145C [CME145C] or CYME_CMI049C [CMI049C].
- H(+) + NADH(2-) + 3-phosphonato-D-glyceroyl phosphate(4-) <=> D-glyceraldehyde 3-phosphate + NAD(+) + phosphate in the intracellular. D-glyceraldehyde-3-phosphate:NAD+ oxidoreductase (phosphorylating) (EC 1.2.1.12, 1.2.1.13, 1.2.1.59), encoded by CYME_CMJ250C [CMJ250C] or CYME_CMM167C [CMM167C] or CYME_CMJ042C [CMJ042C].
- glycerone phosphate <=> D-glyceraldehyde 3-phosphate in the intracellular. D-glyceraldehyde-3-phosphate aldose-ketose-isomerase (EC 5.3.1.1), encoded by CYME_CMQ172C [CMQ172C].
- H2O + NADP(+) + D-glyceraldehyde 3-phosphate <=> 2 H(+) + 3-phospho-D-glycerate + NADPH in the intracellular. D-glyceraldehyde 3-phosphate:NADP+ oxidoreductase (EC 1.2.1.9), encoded by CYME_CMT034C [CMT034C].
- 3-phospho-D-glycerate <=> 2-phospho-D-glycerate in the intracellular. 2-Phospho-D-glycerate 2,3-phosphomutase (EC 5.4.2.1, 5.4.2.4), encoded by CYME_CMA037C [CMA037C] or CYME_CMK188C [CMK188C].
- H2O + phosphoenolpyruvate <=> 2-phospho-D-glycerate in the intracellular. 2-phospho-D-glycerate hydro-lyase (phosphoenolpyruvate-forming) (EC 4.2.1.11), encoded by CYME_CMK131C [CMK131C].
- 3-phosphonato-D-glyceroyl phosphate(4-) + ADP <=> 3-phospho-D-glycerate + ATP in the intracellular. ATP:3-phospho-D-glycerate 1-phosphotransferase (EC 2.7.2.3), encoded by CYME_CMJ305C [CMJ305C].
- 2 H(+) + 3-phospho-D-glycerate + 2 reduced ferredoxin <=> 2 oxidized ferredoxin + H2O + D-glyceraldehyde 3-phosphate in the intracellular. D-glyceraldehyde-3-phosphate:ferredoxin oxidoreductase (EC 1.2.7.5, 1.2.7.6), encoded by CYME_CMT034C [CMT034C].
- H(+) + 3-phosphonato-D-glyceroyl phosphate(4-) + NADPH <=> NADP(+) + D-glyceraldehyde 3-phosphate + phosphate in the intracellular. D-glyceraldehyde-3-phosphate:NADP+ oxidoreductase (phosphorylating) (EC 1.2.1.13, 1.2.1.59), encoded by CYME_CMJ042C [CMJ042C] or CYME_CMJ250C [CMJ250C] or CYME_CMM167C [CMM167C].
- H(+) + NADPH + acetaldehyde <=> ethanol + NADP(+) in the intracellular. Ethanol:NADP+ oxidoreductase (EC 1.1.1.1, 1.1.1.184, 1.1.1.191, 1.1.1.2, 1.1.1.21, 1.1.1.215, 1.1.1.263, 1.1.1.265, 1.1.1.283, 1.1.1.71, 1.1.1.72, 1.1.1.79, 1.1.1.91), encoded by CYME_CMM296C [CMM296C] or CYME_CMS125C [CMS125C].
- H(+) + NADH(2-) + acetaldehyde <=> ethanol + NAD(+) in the intracellular. ethanol:NAD+ oxidoreductase (EC 1.1.1.1, 1.1.1.6, 1.1.1.71, 1.1.1.78), encoded by CYME_CMS125C [CMS125C] or CYME_CMM296C [CMM296C].
- 2 H(+) + 2 ferrocytochrome c + acetaldehyde <=> 2 ferricytochrome c + ethanol in the intracellular. ethanol:cytochrome c oxidoreductase (EC 1.1.2.8), encoded by CYME_CMM296C [CMM296C] or CYME_CMS125C [CMS125C].
- 2 H(+) + 2 a reduced cytochrome cL + acetaldehyde <=> ethanol + 2 Cytochrome cL in the intracellular. ethanol:cytochrome c oxidoreductase (EC 1.1.2.7), encoded by CYME_CMM296C [CMM296C] or CYME_CMS125C [CMS125C].
- H2O + acetaldehyde + NAD(+) <=> 2 H(+) + NADH(2-) + acetate in the intracellular. Acetaldehyde:NAD+ oxidoreductase (EC 1.17.1.4, 1.2.1.18, 1.2.1.19, 1.2.1.21, 1.2.1.22, 1.2.1.24, 1.2.1.28, 1.2.1.3, 1.2.1.31, 1.2.1.32, 1.2.1.36, 1.2.1.39, 1.2.1.41, 1.2.1.46, 1.2.1.47, 1.2.1.48, 1.2.1.5, 1.2.1.69, 1.2.1.8, 1.5.1.12), encoded by CYME_CMO345C [CMO345C].
- diphosphate(3-) + AMP + acetyl-CoA(4-) <=> CoA + acetate + ATP in the intracellular. Acetate:CoA ligase (AMP-forming) (EC 6.2.1.1), encoded by CYME_CMK098C [CMK098C].
- H2O + NADP(+) + acetaldehyde <=> 2 H(+) + acetate + NADPH in the intracellular. Acetaldehyde:NADP+ oxidoreductase (EC 1.2.1.3, 1.2.1.4, 1.2.1.5), encoded by CYME_CMO345C [CMO345C].
- CoA + acetate + ATP <=> acetyl-CoA(4-) + ADP + phosphate in the intracellular. Acetate:CoA ligase (ADP-forming) (EC 6.2.1.13), encoded by CYME_CMK098C [CMK098C].
- dihydrolipoylprotein + acetyl-CoA(4-) <=> CoA + [Dihydrolipoyllysine-residue acetyltransferase] S-acetyldihydrolipoyllysine in the intracellular. acetyl-CoA:enzyme N6-(dihydrolipoyl)lysine S-acetyltransferase (EC 2.3.1.12), encoded by CYME_CMI273C [CMI273C] or CYME_CMN017C [CMN017C] or CYME_CMN233C [CMN233C] or CYME_CMM299C [CMM299C] or CYME_CMQ234C [CMQ234C] or CYME_CMS327C [CMS327C] or CYME_CMT256C [CMT256C].
- H(+) + [Dihydrolipoyllysine-residue acetyltransferase] S-acetyldihydrolipoyllysine + Thiamine diphosphate <=> 2-Hydroxyethyl-ThPP + Enzyme N6-(lipoyl)lysine in the intracellular. R03270 (EC 1.2.4.1), encoded by CYME_CMS327C [CMS327C] or CYME_CMT256C [CMT256C] or CYME_CMI273C [CMI273C] or CYME_CMM299C [CMM299C] or CYME_CMN017C [CMN017C] or CYME_CMN233C [CMN233C] or CYME_CMQ234C [CMQ234C].
- H(+) + H(+) + pyruvate + Thiamine diphosphate <=> CO(2) + 2-Hydroxyethyl-ThPP in the intracellular. pyruvate:thiamin diphosphate acetaldehydetransferase (decarboxylating) (EC 1.2.4.1, 2.2.1.6, 4.1.1.1), encoded by CYME_CMS327C [CMS327C] or CYME_CMT256C [CMT256C] or CYME_CMI273C [CMI273C] or CYME_CMM299C [CMM299C] or CYME_CMN017C [CMN017C] or CYME_CMN233C [CMN233C] or CYME_CMQ234C [CMQ234C].
- CO(2) + ADP + phosphoenolpyruvate <=> ATP + oxaloacetate in the intracellular. ATP:oxaloacetate carboxy-lyase (transphosphorylating;phosphoenolpyruvate-forming) (EC 4.1.1.49), encoded by CMN285C or CYME_CME095C [CME095C].
- H(+) + oxaloacetate + GTP <=> CO(2) + GDP(2-) + phosphoenolpyruvate in the intracellular. GTP:oxaloacetate carboxy-lyase (adding GTP;phosphoenolpyruvate-forming) (EC 4.1.1.32), encoded by CYME_CME095C [CME095C] or CMN285C.
- H(+) + CO(2) + reduced ferredoxin + acetyl-CoA(4-) <=> CoA + oxidized ferredoxin + pyruvate in the intracellular. pyruvate:ferredoxin 2-oxidoreductase (CoA-acetylating) (EC 1.2.7.-, 1.2.7.1), encoded by CYME_CMI273C [CMI273C] or CYME_CMM299C [CMM299C] or CYME_CMN017C [CMN017C] or CYME_CMN233C [CMN233C] or CYME_CMQ234C [CMQ234C] or CYME_CMS327C [CMS327C] or CYME_CMT256C [CMT256C].
- H(+) + NADH(2-) + pyruvate <=> (S)-lactate + NAD(+) in the intracellular. (S)-Lactate:NAD+ oxidoreductase (EC 1.1.1.27), encoded by CYME_CMA145C [CMA145C] or CYME_CMC188C [CMC188C] or CYME_CMI306C [CMI306C] or CYME_CMJ002C [CMJ002C] or CYME_CMK006C [CMK006C].
- H(+) + NADH(2-) + Enzyme N6-(lipoyl)lysine <=> dihydrolipoylprotein + NAD(+) in the intracellular. enzyme N6-(dihydrolipoyl)lysine:NAD+ oxidoreductase (EC 1.8.1.4), encoded by CYME_CMM299C [CMM299C] or CYME_CMQ234C [CMQ234C] or CYME_CMF068C [CMF068C] or CYME_CMJ055C [CMJ055C] or CYME_CMH008C [CMH008C] or CYME_CML146C [CML146C] or CYME_CML168C [CML168C] or CYME_CMI273C [CMI273C] or CYME_CMN017C [CMN017C] or CYME_CMN233C [CMN233C] or CYME_CMS327C [CMS327C] or CYME_CMT256C [CMT256C].
- pyruvate + ATP <=> H(+) + ADP + phosphoenolpyruvate in the intracellular. ATP:pyruvate 2-O-phosphotransferase (EC 2.7.1.40), encoded by CYME_CMA030C [CMA030C] or CYME_CMC021C [CMC021C] or CYME_CMK041C [CMK041C] or CYME_CMP260C [CMP260C] or CYME_CMK060C [CMK060C] or CYME_CML110C [CML110C] or CYME_CMF012C [CMF012C].
- H(+) + CO(2) + phosphoenolpyruvate + IDP <=> ITP(3-) + oxaloacetate in the intracellular. ITP:oxaloacetate carboxy-lyase (adding ITP; phosphoenolpyruvate-forming) (EC 4.1.1.32, 4.1.1.49), encoded by CYME_CME095C [CME095C] or CMN285C.
- H(+) + D-fructofuranose 1,6-bisphosphate(4-) + ADP <=> ATP + beta-D-fructofuranose 6-phosphate(2-) in the intracellular. ATP:D-fructose-6-phosphate 1-phosphotransferase (EC 2.7.1.11), encoded by CYME_CMI162C [CMI162C] or CYME_CMM196C [CMM196C] or CYME_CMD041C [CMD041C] or CYME_CMO245C [CMO245C] or CYME_CMP129C [CMP129C].
- H2O + D-fructofuranose 1,6-bisphosphate(4-) <=> beta-D-fructofuranose 6-phosphate(2-) + phosphate in the intracellular. D-Fructose-1,6-bisphosphate 1-phosphohydrolase (EC 3.1.3.11), encoded by CYME_CMD041C [CMD041C] or CYME_CMO245C [CMO245C] or CYME_CMP129C [CMP129C] or CYME_CMI162C [CMI162C] or CYME_CMM196C [CMM196C].
- beta-D-fructofuranose 6-phosphate(2-) <=> alpha-D-glucose 6-phosphate(2-) in the intracellular. alpha-D-Glucose 6-phosphate ketol-isomerase (EC 5.3.1.9), encoded by CYME_CMO124C [CMO124C] or CYME_CMT497C [CMT497C].
- alpha-D-glucose 6-phosphate(2-) <=> alpha-D-glucose 1-phosphate(2-) in the intracellular. alpha-D-Glucose 1-phosphate 1,6-phosphomutase (EC 5.4.2.10, 5.4.2.2, 5.4.2.5, 5.4.2.6, 5.4.2.8), encoded by CYME_CMJ272C [CMJ272C] or CYME_CMT285C [CMT285C].
- alpha-D-glucose 6-phosphate(2-) <=> beta-D-glucose 6-phosphate(2-) in the intracellular. alpha-D-Glucose 6-phosphate ketol-isomerase (EC 5.1.3.15, 5.3.1.9), encoded by CYME_CMO124C [CMO124C] or CYME_CMT497C [CMT497C].
- beta-D-fructofuranose 6-phosphate(2-) <=> beta-D-glucose 6-phosphate(2-) in the intracellular. D-glucose-6-phosphate aldose-ketose-isomerase (EC 5.3.1.9), encoded by CYME_CMO124C [CMO124C] or CYME_CMT497C [CMT497C].
- H(+) + beta-D-glucose 6-phosphate(2-) + ADP <=> beta-D-glucose + ATP in the intracellular. ATP:beta-D-glucose 6-phosphotransferase (EC 2.7.1.1, 2.7.1.2), encoded by CMO276C.
- beta-D-glucose + an oligophosphate <=> an oligophosphate + beta-D-glucose 6-phosphate(2-) in the intracellular. Polyphosphate:D-glucose 6-phosphotransferase (EC 2.7.1.63), encoded by CMO276C.
- an oligophosphate + alpha-D-glucose <=> an oligophosphate + alpha-D-glucose 6-phosphate(2-) in the intracellular. Polyphosphate:D-glucose 6-phosphotransferase (EC 2.7.1.63), encoded by CMO276C.
- H(+) + alpha-D-glucose 6-phosphate(2-) + ADP <=> ATP + alpha-D-glucose in the intracellular. ATP:alpha-D-glucose 6-phosphotransferase (EC 2.7.1.1, 2.7.1.2), encoded by CMO276C.
- H2O + alpha-D-glucose 6-phosphate(2-) <=> phosphate + alpha-D-glucose in the intracellular. alpha-D-Glucose 6-phosphate phosphohydrolase (EC 3.1.3.9), encoded by CMO276C.
- H(+) + AMP + alpha-D-glucose 6-phosphate(2-) <=> ADP + alpha-D-glucose in the intracellular. ADP:D-glucose 6-phosphotransferase (EC 2.7.1.147), encoded by CMO276C.
- H(+) + AMP + beta-D-glucose 6-phosphate(2-) <=> beta-D-glucose + ADP in the intracellular. ADP:D-glucose 6-phosphotransferase (EC 2.7.1.147), encoded by CMO276C.
- H(+) + AMP + D-fructofuranose 1,6-bisphosphate(4-) <=> ADP + beta-D-fructofuranose 6-phosphate(2-) in the intracellular. ADP:D-fructose-6-phosphate 1-phosphotransferase (EC 2.7.1.146), encoded by CYME_CMD041C [CMD041C] or CYME_CMI162C [CMI162C] or CYME_CMM196C [CMM196C] or CYME_CMO245C [CMO245C] or CYME_CMP129C [CMP129C].

Subsystem: Glycolysis / Gluconeogenesis